AMP biosynthesis via salvage pathway in Gordonia asplenii

Class: Purine metabolism. Proteins placed by automatic annotation (unreviewed entries).

Sub-pathway: AMP from ADP
Step 1 of 1: adenylate kinase (EC 2.7.4.3). Genes: adk (HH308_02830, A0A848KQC4)
  AMP + ATP = 2 ADP [RHEA:12973]

Sub-pathway: AMP from adenine
Step 1 of 1: adenine phosphoribosyltransferase (EC 2.4.2.7). Genes: apt (HH308_27950, A0A848L217)
  AMP + diphosphate = 5-phospho-alpha-D-ribose 1-diphosphate + adenine [RHEA:16609]
